EMBL GEMs Bacillus solimangrovi GH2 4, a genome-scale metabolic model of Bacillus solimangrovi GH2 4: subsystems with one or two reactions
The model file names no subsystems; reactions are grouped by the subsystem or pathway that their identifiers have in BiGG, VMH, KEGG or MetaCyc, so a group may be only a fragment of its pathway.

Ubiquinone and other terpenoid-quinone biosynthesis
1. 2 succinyl 6 hydroxy 2 4 cyclohexadiene 1 carboxylate synthase, EC 2.2.1.9, 2.5.1.64, 4.1.1.71
   2-Oxoglutarate + H+ + Isochorismate -> 2-Succinyl-6-hydroxy-2,4-cyclohexadiene-1-carboxylate + CO2 + Pyruvate  (cytosol)
   Genes: WP_069716856.1

Benzoate degradation
1. 3-oxoadipyl-CoA thiolase, EC 2.3.1.174
   CoA + 3-Oxoadipyl-CoA -> Acetyl-CoA + Succinyl-CoA  (cytosol)
   Genes: WP_069715982.1 or WP_069716071.1

Urea cycle and metabolism of amino groups
1. 4-Aminobutyraldehyde:NAD+ oxidoreductase, EC 1.2.1.3
   4-Aminobutanal + H2O + NADP+ -> 4-Aminobutanoate + 2 H+ + NADPH  (cytosol)
   Genes: WP_069716724.1

Aminosugars metabolism
1. Phosphoacetylglucosamine mutase, EC 5.4.2.3
   N-Acetyl-D-glucosamine 6-phosphate <-> N-Acetyl-D-glucosamine 1-phosphate  (cytosol)

Carbohydrate Metabolism
1. Acetolactate decarboxylase, EC 4.1.1.5
   (S)-2-Acetolactate + H+ -> CO2 + R Acetoin  (cytosol)

Vitamins & Cofactor Biosynthesis
1. [acyl-carrier-protein] phosphodiesterase, EC 3.1.4.14
   Acyl carrier protein + H2O -> Apoprotein + H+ + Pantetheine 4'-phosphate  (cytosol)
   Genes: WP_069717535.1

Propanoate metabolism
1. Acetyl-CoA synthase (propionate), EC 6.2.1.17
   ATP + CoA + Propionate (n-C3:0) -> AMP + Propanoyl-CoA + Diphosphate  (cytosol)
   Genes: WP_069718086.1 or WP_083249166.1
2. Propionyl-CoA carboxylase, EC 6.4.1.3
   ATP + Bicarbonate + Propanoyl-CoA -> ADP + H+ + (S)-Methylmalonyl-CoA + Phosphate  (cytosol)
   Genes: WP_069715459.1 or WP_069715609.1 or (WP_069715459.1 and WP_069718112.1)

Alternate Carbon, Butanediol Metabolism
1. Acetoin dehydrogenase
   CoA + NAD+ + R Acetoin -> Acetaldehyde + Acetyl-CoA + H+ + NADH  (cytosol)
   Genes: WP_069718083.1 and WP_069718084.1 and WP_069718085.1

Pyruvate Met
1. Acylphosphatase (2), EC 3.6.1.7
   Acetyl phosphate + H2O -> Acetate + H+ + Phosphate  (cytosol)
   Genes: WP_069718579.1

Coenzymes and prosthetic groups
1. 4 amino 5 hydroxymethyl 2 methylpyrimidine synthetase
   5-amino-1-(5-phospho-D-ribosyl)imidazole + H2O -> 4-Amino-5-hydroxymethyl-2-methylpyrimidine + Glycolaldehyde + 0.5 O2 + Phosphate  (cytosol)
   Genes: WP_069717442.1
2. Biotin synthase, EC 2.8.1.6
   Dethiobiotin + 2 Sulfur -> Biotin + H+ + Hydrogen sulfide  (cytosol)
   Genes: WP_069718189.1

Purine metabolism (De novo)
1. Phosphoribosylaminoimidazole carboxylase  ATP dependent
   5-amino-1-(5-phospho-D-ribosyl)imidazole + ATP + CO2 + H2O -> 5-amino-1-(5-phospho-D-ribosyl)imidazole-4-carboxylate + ADP + 2 H+ + Phosphate  (cytosol)
   Genes: WP_069716619.1 and WP_069716620.1

Stickland Reaction
1. D-alanine transaminase, EC 2.6.1.21
   2-Oxoglutarate + D-Alanine <-> D-Glutamate + Pyruvate  (cytosol)
   Genes: WP_069717196.1

ATP-driven transport
1. L-arginine transport via ABC system, EC 3.6.3.21
   ATP [cytosol] + H2O [cytosol] + L-Arginine [extracellular space] -> ADP [cytosol] + L-Arginine [cytosol] + H+ [cytosol] + Phosphate [cytosol]
   Genes: WP_069715450.1 and WP_069715451.1 and WP_069715452.1

Aromatic Compound degradation
1. Benzaldehyde dehydrogenase, EC 1.2.1.29
   H2O + NAD+ + Benzaldehyde -> 2 H+ + NADH + Benzoate  (cytosol)
   Genes: WP_069716510.1
2. VNDH 2, EC 1.2.1.64
   H2O + NAD+ + 4-Hydroxybenzaldehyde -> 4-Hydroxybenzoate + 2 H+ + NADH  (cytosol)
   Genes: WP_069716510.1

Other Amino Acid Metabolism
1. D amino acid oxidase, EC 1.4.3.3
   D-Alanine + H2O + O2 -> Hydrogen peroxide + Ammonium + Pyruvate  (cytosol)
   Genes: WP_069717035.1

Folate biosynthesis
1. Dihydroneopterin aldolase
   Dihydroneopterin -> Glycolaldehyde + 2 Amino 4 hydroxy 6 hydroxymethyl 7 8 dihydropteridine  (cytosol)
   Genes: WP_069717356.1
2. Dihydropteroate synthase
   4-Aminobenzoate + 2 Amino 4 hydroxy 6 hydroxymethyl 7 8 dihydropteridine -> Dihydropteroate + H2O  (cytosol)
   Genes: WP_069717355.1

UTP/CTP de novo Synthesis
1. DHORD3, EC 1.3.3.1
   (S)-Dihydroorotate + Menaquinone 6 <-> Orotate + Menaquinol 6  (cytosol)

Riboflavin metabolism
1. GTP cyclohydrolase II
   GTP + 3 H2O -> Formate + 2 H+ + Diphosphate + 2 5 Diamino 6 hydroxy 4 5 phosphoribosylamino pyrimidine  (cytosol)
   Genes: WP_069715641.1 or WP_069716444.1 or WP_069717906.1
2. Diaminohydroxyphosphoribosylaminopyrimidine deaminase
   H+ + H2O + 2 5 Diamino 6 hydroxy 4 5 phosphoribosylamino pyrimidine -> 5-Amino-6-(5'-phosphoribosylamino)uracil + Ammonium  (cytosol)
   Genes: WP_069716557.1 or WP_069717927.1

Fructose and mannose metabolism
1. D Fructose 1 phosphate D glyceraldehyde 3 phosphate lyase, EC 4.1.2.13
   D-Fructose 1-phosphate <-> Dihydroxyacetone phosphate + D-Glyceraldehyde  (cytosol)
   Genes: WP_069716632.1
2. Mannose 1 phosphate guanylyltransferase, EC 2.7.7.13
   GTP + H+ + D-Mannose 1-phosphate -> GDP-D-mannose + Diphosphate  (cytosol)
   Genes: WP_069717088.1

Phosphate and sulfur
1. FMN dependent monooxygenase  isethionate
   O2 + Flavin mononucleotide reduced + Isethionate -> FMN + Glycolaldehyde + H+ + H2O + Sulfite  (cytosol)

Respiratory chain
1. FRDO, EC 1.18.1.2
   NADP+ + Reduced ferredoxin <-> H+ + NADPH + Oxidized ferredoxin  (cytosol)
2. NADPHQR
   H+ + NADPH + Menaquinone 6 -> NADP+ + Menaquinol 6  (cytosol)
   Genes: WP_069717233.1

Glyoxylate and dicarboxylate metabolism
1. Glycine oxidase, EC 1.4.3.19, 1.4.3.3
   Glycine + H2O + O2 -> Glyoxylate + Hydrogen peroxide + Ammonium  (cytosol)
   Genes: WP_069717035.1
2. Glyoxylate oxidase
   Glyoxylate + H2O + NAD+ -> 2 H+ + NADH + Oxalate  (cytosol)
   Genes: WP_069716724.1

Glutathione metabolism
1. Glutathione peridoxase, EC 1.11.1.9
   2 Reduced glutathione + Hydrogen peroxide -> Oxidized glutathione + 2 H2O  (cytosol)
   Genes: WP_069718558.1

Nitrite metabolism
1. Hydroxylamine reductase, EC 1.7.99.1
   2 H+ + NADH + Hydroxylamine -> H2O + NAD+ + Ammonium  (cytosol)
   Genes: WP_069718347.1

Tyrosine metabolism
1. 2-hydroxyhepta-2,4-diene-1,7-dioate isomerase
   2-Hydroxyhepta-2-4-dienedioate <-> 2-Oxohept-3-ene-1,7-dioate  (cytosol)
   Genes: WP_069718403.1
2. 2-oxo-hept-3-ene-1,7-dioate hydratase, EC 4.2.1.-
   H2O + 2-Oxohept-3-ene-1,7-dioate -> 2,4-Dihydroxyhept-2-enedioate  (cytosol)

Terpenoid backbone biosynthesis
1. Hydroxymethylglutaryl-CoA lyase, EC 4.1.3.4
   Hydroxymethylglutaryl CoA -> Acetoacetate + Acetyl-CoA  (cytosol)
   Genes: WP_069715531.1

Central Metabolism
1. Inositol 2-dehydrogenase, EC 1.1.1.18
   Myo-Inositol + NAD+ -> H+ + NADH + 2-Inosose  (cytosol)
   Genes: WP_069718619.1

Channel-type facilitator
1. Potassium transport out via proton antiport
   Potassium [cytosol] + H+ [extracellular space] -> H+ [cytosol] + Potassium [extracellular space]
   Genes: WP_069715831.1 or WP_069716239.1 or WP_069716240.1 or WP_069716242.1 or WP_069716243.1 or WP_069716244.1

Laminarine Metabolism
1. Laminarinase (extracellular)
   14 H2O + Laminarin (n=30 repeat units, beta -1,3 glc) -> 15 Laminaribiose  (extracellular space)
   Genes: WP_069717508.1

Starch and sucrose metabolism
1. Alpha glucosidase, EC 3.2.1.20
   H2O + Maltose -> 2 D-Glucose  (cytosol)
   Genes: WP_069717885.1

Inositol phosphate metabolism
1. Myo Inositol 1 phosphate synthase, EC 5.5.1.4
   D-Glucose 6-phosphate -> 1D-myo-Inositol 1-phosphate  (cytosol)
   Genes: WP_069717892.1

1 2 Propanediol Catabolism
1. Methylmalonate-semialdehyde dehydrogenase (propanol), EC 1.2.1.87
   CoA + NAD+ + Propanal <-> H+ + NADH + Propanoyl-CoA  (cytosol)

Biomass and maintenance functions
1. Nucleoside-triphosphatase (ATP), EC 3.6.4.9
   ATP + H2O -> ADP + H+ + Phosphate  (cytosol)
   Genes: WP_069716266.1 or WP_069717349.1 or WP_069718733.1
2. ATP maintenance requirement, EC 3.6.1.15, 3.6.1.3, 3.6.1.5
   ATP + H2O -> ADP + H+ + Phosphate  (cytosol)
   Genes: none (spontaneous)

Nitrate Reduction Pathway
1. Nitrite Reductase (hydroxylamine forming)
   5 H+ + Nitrite + 2 Ferredoxin (reduced form 4:2) -> H2O + 2 Ferredoxin (oxidized form 4:2) + Hydroxylamine  (cytosol)

Photorespiration/Glyoxylate Degredation
1. Oxalate decarboxylase, EC 4.1.1.2
   H+ + Oxalate -> CO2 + Formate  (cytosol)
   Genes: WP_069718274.1

Gluconeogenesis
1. Pyruvate dehydrogenase (lipoamide), EC 1.2.4.1
   H+ + Pyruvate + Lipoamide -> CO2 + S-Acetyldihydrolipoamide  (cytosol)
2. Pyruvate dehydrogenase (dihydrolipoamide) reversible, EC 2.3.1.12
   CoA + S-Acetyldihydrolipoamide <-> Acetyl-CoA + Dihydrolipoamide  (cytosol)

Fatty Acid Metabolism
1. PLIPA1E160, EC 3.1.1.32
   H2O + Phosphatidylethanolamine (dihexadecanoyl, n-C16:0) -> 2-Acyl-sn-glycero-3-phosphoethanolamine (n-C16:0) + H+ + Hexadecanoate (n-C16:0)  (cytosol)
2. PLIPA1E180, EC 3.1.1.32
   H2O + Phosphatidylethanolamine (dioctadecanoyl, n-C18:0) -> 2-Acyl-sn-glycero-3-phosphoethanolamine (n-C18:0) + H+ + Octadecanoate (n-C18:0)  (cytosol)

Respiration
1. Polyphosphate kinase
   ATP + Diphosphate -> ADP + Inorganic triphosphate  (cytosol)
   Genes: WP_069715782.1 or WP_069716585.1
2. Polyphosphate kinase
   ATP + Phosphate -> ADP + Diphosphate  (cytosol)
   Genes: WP_069716585.1

Putative Transporters
1. 3-phenylpropionate transport via proton symport, reversible
   H+ [extracellular space] + Phenylpropanoate [extracellular space] <-> H+ [cytosol] + Phenylpropanoate [cytosol]
   Genes: WP_069718052.1

Starch metabolism
1. Pullulane hydrolysis by alpha-1,6 pullulanase and ?
   399 H2O + Pullulan (n=1200 repeat units, alpha-1,4 and alph-1,6 bounds) -> 400 Maltotriose  (extracellular space)
   Genes: WP_069718057.1

Nucleotides
1. Sulfate adenylyltransferase, EC 2.7.7.4
   ATP + H+ + Sulfate -> Adenosine 5'-phosphosulfate + Diphosphate  (cytosol)
   Genes: WP_069717188.1 or (WP_069717688.1 and WP_083249221.1)

Cofactor Metabolism
1. SHCHCS
   Isochorismate + Succinic semialdehyde -> 2-Succinyl-6-hydroxy-2,4-cyclohexadiene-1-carboxylate + Pyruvate  (cytosol)

Oxidoreduction of electron transfer metabolites
1. Succinyl-coA reductase (NADPH), EC 1.2.1.76
   H+ + NADPH + Succinyl-CoA <-> CoA + NADP+ + Succinic semialdehyde  (cytosol)
   Genes: WP_069716908.1

SUCC transport
1. Succinate transport via ABC system
   ATP [cytosol] + H2O [cytosol] + Succinate [extracellular space] -> ADP [cytosol] + H+ [cytosol] + Phosphate [cytosol] + Succinate [cytosol]
   Genes: WP_069717847.1

Cofactor and Prosthetic Group Metabolism
1. Hydrogen peroxide reductase (thioredoxin), EC 1.11.1.16
   Hydrogen peroxide + Reduced thioredoxin -> 2 H2O + Oxidized thioredoxin  (cytosol)
   Genes: (WP_069716823.1 and WP_069717863.1) or (WP_069717168.1 and WP_069718668.1) or (WP_069717214.1 and WP_069718668.1) or (WP_069718182.1 and WP_069718668.1)

Glycine, serine, alanine, and threonine metabolism
1. L-allo-Threonine Aldolase, EC 4.1.2.5
   L-Allo-threonine -> Acetaldehyde + Glycine  (cytosol)
   Genes: WP_069718302.1
2. Threonine aldolase, EC 4.1.2.5
   L-Threonine -> Acetaldehyde + Glycine  (cytosol)
   Genes: WP_069718302.1

Tryptophan metabolism
1. Tryptophan transaminase, EC 2.6.1.27
   2-Oxoglutarate + L-Tryptophan <-> L-Glutamate + Indolepyruvate  (cytosol)
   Genes: WP_069715632.1 or WP_069715968.1

Aminosugar metabolism
1. UDP-N-acetyl-D-glucosamine 2-epimerase (Hydrolysis), EC 5.1.3.7
   H2O + UDP-N-acetyl-D-glucosamine -> N-Acetyl-D-mannosamine + H+ + UDP  (cytosol)
   Genes: WP_083249104.1

UREA CYCLE
1. Urease, EC 3.5.1.5
   2 H+ + H2O + Urea -> CO2 + 2 Ammonium  (cytosol)